# Folate transport and metabolism - Siansivirga zeaxanthinifaciens
KEGG pathway sze04981
Organism: Siansivirga zeaxanthinifaciens (Prokaryotes > Bacteria > Bacteroidota > Siansivirga)
The steps and any description are KEGG's general ones. This genome's genes are matched to them by orthology.
Only part of this genome's gene assignments is listed here.
Class: Organismal Systems > Digestive system

Genes:
- AW14_05850: dihydrofolate reductase [K00287; EC 1.5.1.3]
- AW14_06145: 5-methyltetrahydrofolate--homocysteine methyltransferase [K00548; EC 2.1.1.13]
- AW14_06155: methionine synthase [K00548; EC 2.1.1.13]
- AW14_05860: thymidylate synthase [K00560; EC 2.1.1.45]
- glyA (AW14_10430): serine hydroxymethyltransferase [K00600; EC 2.1.2.1]
- AW14_02735: 5-formyltetrahydrofolate cyclo-ligase [K01934; EC 6.3.3.2]
